Sulfur relay system - Pleuronectes platessa (European plaice)
KEGG pathway pplt04122
Organism: Pleuronectes platessa (European plaice) (Eukaryotes > Animals > Fishes > other Teleostei)
The steps and any description are KEGG's general ones. This genome's genes are matched to them by orthology.
Class: Genetic Information Processing > Folding, sorting and degradation

[Interactions and regulation (reference wiring, genes placed by orthology)]
nfs1 activates 128431667 [TST] group (128431667 [TST], 128436871 [TST], 128458931 [TST], 128458933 [TST], 128458934 [TST]).
128431667 [TST] group activates mocs3.
ctu1 activates ctu2.
nfs1 activates mocs3.
urm1 activates mocs3.
128438059 [MOCS2B] binds mocs3 and mocs2.

[Genes]
128431667: 3-mercaptopyruvate sulfurtransferase-like [K01011; EC 2.8.1.1, 2.8.1.2]
128436871: 3-mercaptopyruvate sulfurtransferase [K01011; EC 2.8.1.1, 2.8.1.2]
128458931: 3-mercaptopyruvate sulfurtransferase [K01011; EC 2.8.1.1, 2.8.1.2]
128458933: 3-mercaptopyruvate sulfurtransferase [K01011; EC 2.8.1.1, 2.8.1.2]
128458934: thiosulfate sulfurtransferase [K01011; EC 2.8.1.1, 2.8.1.2]
128438059: molybdopterin synthase catalytic subunit [K03635; EC 2.8.1.12]
nfs1 (128450118): cysteine desulfurase, mitochondrial [K04487; EC 2.8.1.7]
mocs3 (128451462): adenylyltransferase and sulfurtransferase MOCS3 [K11996; EC 2.7.7.80, 2.8.1.11]
urm1 (128424703): ubiquitin related modifier 1 [K12161]
ctu1 (128438244): cytoplasmic tRNA 2-thiolation protein 1 [K14168; EC 2.7.7.-]
ctu2 (128453429): cytoplasmic tRNA 2-thiolation protein 2 [K14169]
mocs2 (128438060): molybdopterin synthase sulfur carrier subunit [K21232]
